Organism: Homo sapiens
Evidence: text mining, prediction, high-throughput screens or automatic expansion of pathway diagrams; not curated as such by hand

Text-mined or predicted regulation:
1. Transcription factors without a cited paper, each regulates transcription of [this gene product]: CTCF [PAZAR, DoRothEA confidence D]

Target: PCDHB8
Identifier: Q9UN66
Protein name: Protocadherin beta-8